# Lus10005281.g targets (part 2 of 2)

Organism: Linum usitatissimum
Source: PlantRegMap

Targets with a motif in a conserved element, continued:
Lus10039317.g, Lus10020801.g, Lus10027863.g, Lus10019405.g, Lus10012171.g, Lus10028471.g, Lus10042558.g, Lus10040629.g, Lus10038996.g, Lus10040804.g, Lus10037217.g, Lus10032039.g, Lus10037880.g, Lus10031826.g, Lus10024850.g, Lus10021242.g, Lus10026088.g, Lus10012653.g, Lus10027454.g, Lus10032288.g, Lus10020172.g, Lus10021892.g, Lus10012972.g, Lus10012387.g, Lus10038229.g,
Lus10021688.g, Lus10035615.g, Lus10029283.g, Lus10020964.g, Lus10016177.g, Lus10025443.g, Lus10011893.g, Lus10013717.g, Lus10021495.g, Lus10006058.g, Lus10008408.g, Lus10042722.g, Lus10031658.g, Lus10009930.g, Lus10041474.g, Lus10030253.g, Lus10027986.g, Lus10003875.g, Lus10042122.g, Lus10032397.g, Lus10029930.g, Lus10032558.g, Lus10019634.g, Lus10040111.g, Lus10015114.g,
Lus10006927.g, Lus10007495.g, Lus10007180.g, Lus10023925.g, Lus10030917.g, Lus10005700.g, Lus10010193.g, Lus10036594.g, Lus10027990.g, Lus10022756.g, Lus10027371.g, Lus10020572.g, Lus10042185.g, Lus10042180.g, Lus10034889.g, Lus10018899.g, Lus10026905.g, Lus10042083.g, Lus10007220.g, Lus10014665.g, Lus10005518.g, Lus10029432.g, Lus10017110.g, Lus10025871.g, Lus10019311.g,
Lus10036404.g, Lus10027289.g, Lus10019104.g, Lus10013593.g, Lus10036340.g, Lus10010291.g, Lus10013213.g, Lus10020930.g, Lus10015624.g, Lus10027557.g, Lus10013354.g, Lus10040219.g, Lus10026097.g, Lus10026275.g, Lus10034083.g, Lus10020828.g, Lus10040201.g, Lus10011413.g, Lus10010189.g, Lus10007801.g, Lus10028073.g, Lus10004740.g, Lus10032491.g, Lus10027189.g, Lus10022290.g,
Lus10020783.g, Lus10039745.g, Lus10009305.g, Lus10001656.g, Lus10020754.g, Lus10007272.g, Lus10036429.g, Lus10039561.g, Lus10006432.g, Lus10010627.g, Lus10043142.g, Lus10039758.g, Lus10010742.g, Lus10016533.g, Lus10020515.g, Lus10021416.g, Lus10024052.g, Lus10003959.g, Lus10022333.g, Lus10035570.g, Lus10040668.g, Lus10034349.g, Lus10041746.g, Lus10027538.g, Lus10006192.g,
Lus10037175.g, Lus10033992.g, Lus10008817.g, Lus10025898.g, Lus10015167.g, Lus10042115.g, Lus10023840.g, Lus10028817.g, Lus10010707.g, Lus10041882.g, Lus10035472.g, Lus10031179.g, Lus10014960.g, Lus10038765.g, Lus10040439.g, Lus10018542.g, Lus10015575.g, Lus10014164.g, Lus10043280.g, Lus10009137.g, Lus10038857.g, Lus10006654.g, Lus10032262.g, Lus10023719.g, Lus10036367.g,
Lus10007925.g, Lus10020627.g, Lus10029613.g, Lus10024959.g, Lus10006469.g, Lus10015622.g, Lus10009022.g, Lus10002298.g, Lus10038890.g, Lus10039356.g, Lus10013487.g, Lus10041039.g, Lus10024160.g, Lus10012599.g, Lus10019467.g, Lus10025978.g, Lus10016431.g, Lus10005818.g, Lus10010150.g, Lus10009052.g, Lus10025137.g, Lus10005104.g, Lus10013667.g, Lus10033316.g, Lus10019264.g,
Lus10038036.g, Lus10014356.g, Lus10041673.g, Lus10028580.g, Lus10009857.g, Lus10009633.g, Lus10020435.g, Lus10038972.g, Lus10042621.g, Lus10034982.g, Lus10013331.g, Lus10036877.g, Lus10026222.g, Lus10017966.g, Lus10004464.g, Lus10011101.g, Lus10004432.g, Lus10041419.g, Lus10027309.g, Lus10015355.g, Lus10040147.g, Lus10020068.g, Lus10012071.g, Lus10034514.g, Lus10036054.g,
Lus10003743.g, Lus10035512.g, Lus10033056.g, Lus10006394.g, Lus10026155.g, Lus10024124.g, Lus10000965.g, Lus10039203.g, Lus10016420.g, Lus10029870.g, Lus10030379.g, Lus10021901.g, Lus10007804.g, Lus10041049.g, Lus10000940.g, Lus10035930.g, Lus10035393.g, Lus10003051.g, Lus10042591.g, Lus10002385.g, Lus10031005.g, Lus10004099.g, Lus10007854.g, Lus10037597.g, Lus10003675.g,
Lus10041451.g, Lus10023439.g, Lus10026437.g, Lus10021447.g, Lus10017879.g, Lus10022361.g, Lus10038994.g, Lus10025651.g, Lus10014157.g, Lus10013350.g, Lus10013012.g, Lus10008186.g, Lus10038008.g, Lus10036995.g, Lus10019208.g, Lus10018288.g, Lus10013940.g, Lus10036743.g, Lus10029113.g, Lus10005456.g, Lus10036990.g, Lus10013286.g, Lus10030098.g, Lus10004400.g, Lus10006640.g,
Lus10020245.g, Lus10001644.g, Lus10007924.g, Lus10019842.g, Lus10013037.g, Lus10031755.g, Lus10015415.g, Lus10029574.g, Lus10032231.g, Lus10039887.g, Lus10010406.g, Lus10040700.g, Lus10011232.g, Lus10015102.g, Lus10029731.g, Lus10019252.g, Lus10015728.g, Lus10026658.g, Lus10013274.g, Lus10043360.g, Lus10011830.g, Lus10021267.g, Lus10022300.g, Lus10012516.g, Lus10021839.g,
Lus10027321.g, Lus10027255.g, Lus10043295.g, Lus10043040.g, Lus10032603.g, Lus10036647.g, Lus10007953.g, Lus10036826.g, Lus10019973.g, Lus10023238.g, Lus10021307.g, Lus10024323.g, Lus10042327.g, Lus10021631.g, Lus10040361.g, Lus10026395.g, Lus10002314.g, Lus10037630.g, Lus10032155.g, Lus10032508.g, Lus10033478.g, Lus10034834.g, Lus10014474.g, Lus10016032.g, Lus10035333.g,
Lus10009030.g, Lus10021396.g, Lus10002815.g, Lus10020084.g, Lus10022753.g, Lus10022493.g, Lus10034564.g, Lus10026839.g, Lus10041556.g, Lus10042110.g, Lus10027798.g, Lus10015731.g, Lus10031085.g, Lus10025059.g, Lus10040007.g, Lus10025692.g, Lus10034967.g, Lus10037297.g, Lus10006436.g, Lus10011923.g, Lus10037059.g, Lus10009598.g, Lus10019816.g, Lus10017763.g, Lus10008628.g,
Lus10031561.g, Lus10001824.g, Lus10012825.g, Lus10011067.g, Lus10018769.g, Lus10018323.g, Lus10033715.g, Lus10038940.g, Lus10007218.g, Lus10027944.g, Lus10019903.g, Lus10034378.g, Lus10009873.g, Lus10007497.g, Lus10002133.g, Lus10002861.g, Lus10009399.g, Lus10014668.g, Lus10000315.g, Lus10032129.g, Lus10006769.g, Lus10021861.g, Lus10028794.g, Lus10035647.g, Lus10037881.g,
Lus10043438.g, Lus10004102.g, Lus10007792.g, Lus10012564.g, Lus10022654.g, Lus10003258.g, Lus10022342.g, Lus10040782.g, Lus10030449.g, Lus10042536.g, Lus10019646.g, Lus10023581.g, Lus10022789.g, Lus10041633.g, Lus10025702.g, Lus10041660.g, Lus10003432.g, Lus10028909.g, Lus10016421.g, Lus10022097.g, Lus10020388.g, Lus10007888.g, Lus10041079.g, Lus10041727.g, Lus10025635.g,
Lus10015570.g, Lus10011880.g, Lus10034554.g, Lus10009021.g, Lus10023637.g, Lus10006976.g, Lus10026634.g, Lus10031769.g, Lus10002926.g, Lus10006017.g, Lus10038550.g, Lus10008834.g, Lus10020285.g, Lus10037558.g, Lus10000853.g, Lus10024958.g, Lus10009122.g, Lus10024975.g, Lus10004743.g, Lus10009878.g, Lus10015831.g, Lus10023506.g, Lus10040183.g, Lus10005415.g, Lus10032417.g,
Lus10042921.g, Lus10016217.g, Lus10012920.g, Lus10005110.g, Lus10030620.g, Lus10032191.g, Lus10008742.g, Lus10030198.g, Lus10038005.g, Lus10016757.g, Lus10017333.g, Lus10031126.g, Lus10019856.g, Lus10030183.g, Lus10029370.g, Lus10011373.g, Lus10016205.g, Lus10002740.g, Lus10007168.g, Lus10040872.g, Lus10023237.g, Lus10031735.g, Lus10023658.g, Lus10021010.g, Lus10002171.g,
Lus10002787.g, Lus10018893.g, Lus10031864.g, Lus10004972.g, Lus10007319.g, Lus10031203.g, Lus10017476.g, Lus10024625.g, Lus10014892.g, Lus10023338.g, Lus10025069.g, Lus10013048.g, Lus10005005.g, Lus10032392.g, Lus10002843.g, Lus10026287.g, Lus10030242.g, Lus10001624.g, Lus10004604.g, Lus10031004.g, Lus10028301.g, Lus10023716.g, Lus10031460.g, Lus10006066.g, Lus10005364.g,
Lus10012191.g, Lus10023205.g, Lus10011861.g, Lus10035449.g, Lus10032277.g, Lus10009386.g, Lus10021090.g, Lus10036461.g, Lus10011439.g, Lus10030402.g, Lus10029114.g, Lus10031870.g, Lus10009027.g, Lus10033097.g, Lus10010163.g, Lus10023854.g, Lus10040234.g, Lus10026282.g, Lus10005502.g, Lus10040658.g, Lus10008194.g, Lus10030890.g, Lus10031571.g, Lus10012403.g, Lus10026125.g,
Lus10030666.g, Lus10025518.g, Lus10017385.g, Lus10021567.g, Lus10038256.g, Lus10012970.g, Lus10030601.g, Lus10023483.g, Lus10030249.g, Lus10024912.g, Lus10011732.g, Lus10026017.g, Lus10016176.g, Lus10020909.g, Lus10011765.g, Lus10022597.g, Lus10032755.g, Lus10005041.g, Lus10024597.g, Lus10038977.g, Lus10041291.g, Lus10031970.g, Lus10035387.g, Lus10007530.g, Lus10018496.g,
Lus10041500.g, Lus10017163.g, Lus10013159.g, Lus10032343.g, Lus10036251.g, Lus10006664.g, Lus10032206.g, Lus10027195.g, Lus10015909.g, Lus10030502.g, Lus10004962.g, Lus10025688.g, Lus10026998.g, Lus10003958.g, Lus10000924.g, Lus10026772.g, Lus10010231.g, Lus10042909.g, Lus10022560.g, Lus10034688.g, Lus10020517.g, Lus10014395.g, Lus10029273.g, Lus10004538.g, Lus10008278.g,
Lus10034700.g, Lus10040841.g, Lus10002598.g, Lus10003266.g, Lus10030526.g, Lus10037848.g, Lus10006844.g, Lus10019038.g, Lus10031398.g, Lus10041020.g, Lus10030600.g, Lus10009686.g, Lus10041750.g, Lus10001837.g, Lus10018879.g, Lus10013403.g, Lus10042030.g, Lus10005244.g, Lus10034587.g, Lus10021623.g, Lus10007514.g, Lus10017874.g, Lus10039295.g, Lus10027436.g, Lus10039722.g,
Lus10026027.g, Lus10037591.g, Lus10031502.g, Lus10042067.g, Lus10005145.g, Lus10039828.g, Lus10027972.g, Lus10024687.g, Lus10034748.g, Lus10018535.g, Lus10006395.g, Lus10008782.g, Lus10014999.g, Lus10036353.g, Lus10007317.g, Lus10028056.g, Lus10034578.g, Lus10026313.g, Lus10023949.g, Lus10008835.g, Lus10004496.g, Lus10029038.g, Lus10034804.g, Lus10027042.g, Lus10027281.g,
Lus10023076.g, Lus10030389.g, Lus10030443.g, Lus10003519.g, Lus10025294.g, Lus10039263.g, Lus10031219.g, Lus10042683.g, Lus10015334.g, Lus10041384.g, Lus10022253.g, Lus10009977.g, Lus10034232.g, Lus10038440.g, Lus10008621.g, Lus10000655.g, Lus10029849.g, Lus10021801.g, Lus10004113.g, Lus10034401.g, Lus10023955.g, Lus10042702.g, Lus10021432.g, Lus10038217.g, Lus10038414.g,
Lus10006587.g, Lus10039875.g, Lus10018402.g, Lus10043400.g, Lus10026100.g, Lus10007575.g, Lus10037450.g, Lus10039245.g, Lus10016140.g, Lus10020998.g, Lus10017165.g, Lus10030212.g, Lus10014764.g, Lus10042672.g, Lus10002710.g, Lus10036556.g, Lus10018364.g, Lus10022813.g, Lus10008959.g, Lus10001838.g, Lus10013540.g, Lus10007021.g, Lus10035227.g, Lus10014998.g, Lus10011881.g,
Lus10013312.g, Lus10010923.g, Lus10034137.g, Lus10018863.g, Lus10029889.g, Lus10019915.g, Lus10021997.g, Lus10029200.g, Lus10011054.g, Lus10011295.g, Lus10000985.g, Lus10038498.g, Lus10020505.g, Lus10001102.g, Lus10001294.g, Lus10031049.g, Lus10029001.g, Lus10023801.g, Lus10024885.g, Lus10024979.g, Lus10017322.g, Lus10038830.g, Lus10009568.g, Lus10012837.g, Lus10018145.g,
Lus10021754.g, Lus10011580.g, Lus10030810.g, Lus10022814.g, Lus10005357.g, Lus10007766.g, Lus10023762.g, Lus10023902.g, Lus10011138.g, Lus10021340.g, Lus10010872.g, Lus10028974.g, Lus10035133.g, Lus10028429.g, Lus10012835.g, Lus10023397.g, Lus10042688.g, Lus10036128.g, Lus10007963.g, Lus10007901.g, Lus10009670.g, Lus10012158.g, Lus10005379.g, Lus10010276.g, Lus10040315.g,
Lus10002963.g, Lus10007322.g, Lus10007330.g, Lus10004336.g, Lus10009309.g, Lus10033683.g, Lus10025469.g, Lus10003715.g, Lus10008189.g, Lus10017197.g, Lus10036694.g, Lus10028135.g, Lus10025502.g, Lus10020069.g, Lus10020474.g, Lus10014706.g, Lus10042982.g, Lus10032170.g, Lus10028352.g, Lus10034658.g, Lus10027490.g, Lus10006439.g, Lus10027428.g, Lus10019800.g, Lus10004703.g,
Lus10000959.g, Lus10026567.g, Lus10028225.g, Lus10030026.g, Lus10038473.g, Lus10035183.g, Lus10011590.g, Lus10036529.g, Lus10039299.g, Lus10032123.g, Lus10003657.g, Lus10006466.g, Lus10004978.g, Lus10025228.g, Lus10012930.g, Lus10016087.g, Lus10012216.g, Lus10026614.g, Lus10039298.g, Lus10016973.g, Lus10016570.g, Lus10006304.g, Lus10007613.g, Lus10041883.g, Lus10005503.g,
Lus10010497.g, Lus10024682.g, Lus10034695.g, Lus10009265.g, Lus10005258.g, Lus10036032.g, Lus10009602.g, Lus10040006.g, Lus10023298.g, Lus10027979.g, Lus10018984.g, Lus10024097.g, Lus10006527.g, Lus10020816.g, Lus10039253.g, Lus10036519.g, Lus10007529.g, Lus10029225.g, Lus10036692.g, Lus10013358.g, Lus10001278.g, Lus10026108.g, Lus10022854.g, Lus10026182.g, Lus10021887.g,
Lus10041214.g, Lus10022547.g, Lus10030034.g, Lus10024862.g, Lus10035338.g, Lus10003664.g, Lus10007397.g, Lus10021304.g, Lus10016419.g, Lus10028591.g, Lus10022724.g, Lus10035942.g, Lus10032077.g, Lus10035006.g, Lus10037468.g, Lus10014002.g, Lus10006615.g, Lus10001781.g, Lus10041791.g, Lus10024973.g, Lus10015001.g, Lus10038945.g, Lus10039475.g, Lus10003605.g, Lus10039770.g,
Lus10023982.g, Lus10000375.g, Lus10010552.g, Lus10013089.g, Lus10002854.g, Lus10015793.g, Lus10039151.g, Lus10032122.g, Lus10023687.g, Lus10012220.g, Lus10035965.g, Lus10003189.g, Lus10009836.g, Lus10011124.g, Lus10009416.g, Lus10008847.g, Lus10022815.g, Lus10010789.g, Lus10001441.g, Lus10018709.g, Lus10002812.g, Lus10041966.g, Lus10001977.g, Lus10010020.g, Lus10016116.g,
Lus10038681.g, Lus10016127.g, Lus10032839.g, Lus10028627.g, Lus10009133.g, Lus10027837.g, Lus10015463.g, Lus10000789.g, Lus10025446.g, Lus10008166.g, Lus10006233.g, Lus10019875.g, Lus10019579.g, Lus10035876.g, Lus10030598.g, Lus10007457.g, Lus10039080.g, Lus10014975.g, Lus10031888.g, Lus10035521.g, Lus10026673.g, Lus10033826.g, Lus10043447.g, Lus10008007.g, Lus10023702.g,
Lus10019943.g, Lus10033167.g, Lus10007646.g, Lus10022446.g, Lus10038424.g, Lus10041361.g, Lus10010407.g, Lus10018795.g, Lus10028599.g, Lus10034345.g, Lus10030197.g, Lus10030883.g, Lus10031521.g, Lus10022453.g, Lus10009610.g, Lus10024861.g, Lus10016780.g, Lus10017938.g, Lus10030301.g, Lus10022301.g, Lus10042367.g, Lus10011154.g, Lus10042557.g, Lus10042986.g, Lus10018400.g,
Lus10024310.g, Lus10022309.g, Lus10033380.g, Lus10014989.g, Lus10033528.g, Lus10032728.g, Lus10040726.g, Lus10017309.g, Lus10012657.g, Lus10033445.g, Lus10004147.g, Lus10039791.g, Lus10027803.g, Lus10043288.g, Lus10035205.g, Lus10002217.g, Lus10005707.g, Lus10026849.g, Lus10042509.g, Lus10009065.g, Lus10000658.g, Lus10024716.g, Lus10010858.g, Lus10027282.g, Lus10015366.g,
Lus10028281.g, Lus10009475.g, Lus10034975.g, Lus10014996.g, Lus10022046.g, Lus10031069.g, Lus10020390.g, Lus10038850.g, Lus10034947.g, Lus10037239.g, Lus10035332.g, Lus10002876.g, Lus10001973.g, Lus10033511.g, Lus10033117.g, Lus10015101.g, Lus10016555.g, Lus10030029.g, Lus10041884.g, Lus10018423.g, Lus10002185.g, Lus10002246.g, Lus10030433.g, Lus10021964.g, Lus10001642.g,
Lus10013437.g, Lus10031754.g, Lus10042116.g, Lus10028592.g, Lus10002839.g, Lus10012426.g, Lus10013849.g, Lus10022083.g, Lus10009895.g, Lus10027264.g, Lus10037134.g, Lus10035273.g, Lus10007280.g, Lus10001663.g, Lus10033419.g, Lus10038364.g, Lus10016575.g, Lus10014014.g, Lus10013231.g, Lus10040662.g, Lus10027364.g, Lus10009519.g, Lus10029902.g, Lus10042839.g, Lus10024412.g,
Lus10018885.g, Lus10041992.g, Lus10022882.g, Lus10028496.g, Lus10019976.g, Lus10034320.g, Lus10030361.g, Lus10030731.g, Lus10027537.g, Lus10019030.g, Lus10024942.g, Lus10012170.g, Lus10036339.g, Lus10012976.g, Lus10003249.g, Lus10013460.g, Lus10035513.g, Lus10036544.g, Lus10017728.g, Lus10014211.g, Lus10039527.g, Lus10005816.g, Lus10001271.g, Lus10000813.g, Lus10026729.g,
Lus10021769.g, Lus10028179.g, Lus10029266.g, Lus10000863.g, Lus10004708.g, Lus10028822.g, Lus10012826.g, Lus10009304.g, Lus10036675.g, Lus10019205.g, Lus10030482.g, Lus10004796.g, Lus10034001.g, Lus10018115.g, Lus10002341.g, Lus10013329.g, Lus10003512.g, Lus10000617.g, Lus10008238.g, Lus10014981.g, Lus10015104.g, Lus10015238.g, Lus10043238.g, Lus10019451.g, Lus10018183.g,
Lus10042387.g, Lus10024025.g, Lus10020877.g, Lus10040780.g, Lus10029768.g, Lus10040350.g, Lus10017094.g, Lus10002835.g, Lus10009428.g, Lus10020242.g, Lus10015692.g, Lus10036390.g, Lus10008595.g, Lus10010641.g, Lus10023781.g, Lus10015251.g, Lus10032193.g, Lus10031883.g, Lus10011572.g, Lus10011758.g, Lus10041267.g, Lus10008016.g, Lus10017846.g, Lus10042069.g, Lus10018024.g,
Lus10018679.g, Lus10042484.g, Lus10015783.g, Lus10023297.g, Lus10038781.g, Lus10007906.g, Lus10039870.g, Lus10003554.g, Lus10005226.g, Lus10018051.g, Lus10014239.g, Lus10015967.g, Lus10002811.g, Lus10030829.g, Lus10005881.g, Lus10025509.g, Lus10032787.g, Lus10017193.g, Lus10028798.g, Lus10011195.g, Lus10011245.g, Lus10028341.g, Lus10035653.g, Lus10032871.g, Lus10002718.g,
Lus10029997.g, Lus10018076.g, Lus10040123.g, Lus10034606.g, Lus10033232.g, Lus10017324.g, Lus10043237.g, Lus10030423.g, Lus10015256.g, Lus10028445.g, Lus10033266.g, Lus10015999.g, Lus10006590.g, Lus10022607.g, Lus10002806.g, Lus10004283.g, Lus10016413.g, Lus10011065.g, Lus10011376.g, Lus10027342.g, Lus10015435.g, Lus10034881.g, Lus10043294.g, Lus10019666.g, Lus10018805.g,
Lus10021551.g, Lus10005519.g, Lus10015834.g, Lus10031013.g, Lus10041410.g, Lus10032128.g, Lus10003245.g, Lus10024856.g, Lus10004543.g, Lus10017001.g, Lus10025347.g, Lus10042584.g, Lus10030629.g, Lus10006973.g, Lus10000333.g, Lus10003575.g, Lus10009764.g, Lus10030007.g
